Valine, leucine and isoleucine degradation - Fructilactobacillus sanfranciscensis
KEGG pathway lsn00280
Organism: Fructilactobacillus sanfranciscensis (Prokaryotes > Bacteria > Bacilli > Fructilactobacillus)
Projected from a reference pathway through KEGG orthologs, so not all of it need apply to this organism.
Class: Metabolism > Amino acid metabolism

[Reactions]
* Acetyl-CoA <=> Acetoacetyl-CoA. 2 Acetyl-CoA <=> CoA + Acetoacetyl-CoA (R00238, EC 2.3.1.9). Catalysed by acetyl-CoA C-acetyltransferase: atoB (LSA_01210).
* Acetyl-CoA + Acetoacetyl-CoA => (S)-3-Hydroxy-3-methylglutaryl-CoA. (S)-3-Hydroxy-3-methylglutaryl-CoA + CoA <=> Acetyl-CoA + H2O + Acetoacetyl-CoA (R01978, EC 2.3.3.10). Catalysed by hydroxymethylglutaryl-CoA synthase: LSA_08570.
